beta-Alanine metabolism - Paramicrobacterium chengjingii
KEGG pathway mchn00410
Organism: Paramicrobacterium chengjingii (Prokaryotes > Bacteria > Actinomycetota > Paramicrobacterium)
Projected from a reference pathway through KEGG orthologs, so not all of it need apply to this organism.
Class: Metabolism > Metabolism of other amino acids

Reactions
  Propanoyl-CoA <=> Propenoyl-CoA. Propanoyl-CoA + Oxygen <=> Propenoyl-CoA + Hydrogen peroxide (R12356, EC 1.3.3.6). Catalysed by acyl-CoA oxidase: HCR76_12555.
  Propenoyl-CoA <=> 3-Hydroxypropionyl-CoA. 3-Hydroxypropionyl-CoA <=> Propenoyl-CoA + H2O (R03045, EC 4.2.1.17). Catalysed by 3-hydroxyacyl-CoA dehydrogenase / enoyl-CoA hydratase / 3-hydroxybutyryl-CoA epimerase: HCR76_17135.
  3-Oxopropanoate => Acetyl-CoA. 3-Oxopropanoate + CoA + NAD+ <=> Acetyl-CoA + CO2 + NADH + H+ (R00705, EC 1.2.1.18, 1.2.1.27). Catalysed by malonate-semialdehyde dehydrogenase (acetylating) / methylmalonate-semialdehyde dehydrogenase: HCR76_17305.
  3-Oxopropanoate => Acetyl-CoA. 3-Oxopropanoate + CoA + NADP+ <=> Acetyl-CoA + CO2 + NADPH + H+ (R00706, EC 1.2.1.18). Catalysed by malonate-semialdehyde dehydrogenase (acetylating) / methylmalonate-semialdehyde dehydrogenase: HCR76_17305.
  beta-Alanine <=> 3-Oxopropanoate. beta-Alanine + 2-Oxoglutarate <=> 3-Oxopropanoate + L-Glutamate (R00908, EC 2.6.1.19). Catalysed by 4-aminobutyrate aminotransferase / (S)-3-amino-2-methylpropionate transaminase / 5-aminovalerate transaminase: gabT (HCR76_01735).
  beta-Alanine => Pantothenate. ATP + (R)-Pantoate + beta-Alanine <=> AMP + Diphosphate + Pantothenate (R02473, EC 6.3.2.1). Catalysed by pantoate--beta-alanine ligase: HCR76_12650.
  L-Aspartate => beta-Alanine. L-Aspartate <=> beta-Alanine + CO2 (R00489, EC 4.1.1.11). Catalysed by aspartate 1-decarboxylase: HCR76_12640.
  5,6-Dihydrouracil <=> 3-Ureidopropionate. 5,6-Dihydrouracil + H2O <=> 3-Ureidopropionate (R02269, EC 3.5.2.2). Catalysed by dihydropyrimidinase: HCR76_16020.
  3-Aminopropanal => beta-Alanine. 3-Aminopropanal + NAD+ + H2O <=> beta-Alanine + NADH + H+ (R00904, EC 1.2.1.3). Catalysed by aldehyde dehydrogenase (NAD+): HCR76_05505, HCR76_09975.
  4-Aminobutyraldehyde => 4-Aminobutanoate. 4-Aminobutyraldehyde + NAD+ + H2O <=> 4-Aminobutanoate + NADH + H+ (R02549, EC 1.2.1.3). Catalysed by aldehyde dehydrogenase (NAD+): HCR76_05505, HCR76_09975.
